Cell wall polysaccharide biosynthesis in Mycolicibacterium hassiacum DSM 44199

Class: Cell wall biogenesis. Proteins placed by automatic annotation (unreviewed entries).

Other members. Genes: aftA (C731_4099, K5BD13)
